Thiamine diphosphate biosynthesis in Vreelandella populi

Class: Cofactor biosynthesis. Proteins placed by automatic annotation (unreviewed entries).

Sub-pathway: 4-methyl-5-(2-phosphoethyl)-thiazole from 5-(2-hydroxyethyl)-4-methylthiazole
Step 1 of 1: hydroxyethylthiazole kinase (EC 2.7.1.50). Genes: thiM (ELY37_14490, A0A3S0WLU8)
  5-(2-hydroxyethyl)-4-methylthiazole + ATP = 4-methyl-5-(2-phosphooxyethyl)-thiazole + ADP + H(+) [RHEA:24212]

Sub-pathway: thiamine phosphate from 4-amino-2-methyl-5-diphosphomethylpyrimidine and 4-methyl-5-(2-phosphoethyl)-thiazole
Step 1 of 1: thiamine phosphate synthase (EC 2.5.1.3). Genes: thiE (ELY37_14485, A0A433L9R2)
  4-methyl-5-(2-phosphooxyethyl)-thiazole + 4-amino-2-methyl-5-(diphosphooxymethyl)pyrimidine + H(+) = thiamine phosphate + diphosphate [RHEA:22328]
  2-[(2R,5Z)-2-carboxy-4-methylthiazol-5(2H)-ylidene]ethyl phosphate + 4-amino-2-methyl-5-(diphosphooxymethyl)pyrimidine + 2 H(+) = thiamine phosphate + CO2 + diphosphate [RHEA:47844]
  2-(2-carboxy-4-methylthiazol-5-yl)ethyl phosphate + 4-amino-2-methyl-5-(diphosphooxymethyl)pyrimidine + 2 H(+) = thiamine phosphate + CO2 + diphosphate [RHEA:47848]

Sub-pathway: thiamine diphosphate from thiamine phosphate
Step 1 of 1: thiamine-phosphate kinase (EC 2.7.4.16). Genes: thiL (ELY37_08715, A0A433LBQ5)
  thiamine phosphate + ATP = thiamine diphosphate + ADP [RHEA:15913]

Not placed at a step:
Member: phosphomethylpyrimidine synthase (EC 4.1.99.17). Genes: thiC (ELY37_10035, A0A433LC89)
  5-amino-1-(5-phospho-beta-D-ribosyl)imidazole + S-adenosyl-L-methionine = 4-amino-2-methyl-5-(phosphooxymethyl)pyrimidine + CO + 5'-deoxyadenosine + formate + L-methionine + 3 H(+) [RHEA:24840]
Member: thiazole synthase (EC 2.8.1.10). Genes: thiG (ELY37_05905, A0A3S0YKT0)
  [ThiS sulfur-carrier protein]-C-terminal-Gly-aminoethanethioate + 2-iminoacetate + 1-deoxy-D-xylulose 5-phosphate = [ThiS sulfur-carrier protein]-C-terminal Gly-Gly + 2-[(2R,5Z)-2-carboxy-4-methylthiazol-5(2H)-ylidene]ethyl phosphate + 2 H2O + H(+) [RHEA:26297]
Member: aminopyrimidine aminohydrolase (EC 3.5.99.2). Genes: tenA (ELY37_10030, A0A433LC04)
  4-amino-5-aminomethyl-2-methylpyrimidine + H2O = 4-amino-5-hydroxymethyl-2-methylpyrimidine + NH4(+) [RHEA:31799]
  thiamine + H2O = 5-(2-hydroxyethyl)-4-methylthiazole + 4-amino-5-hydroxymethyl-2-methylpyrimidine + H(+) [RHEA:17509]
Other members. Genes: ELY37_06825 (A0A3S0WKY5), thiO (ELY37_16145, A0A433L8N9), thiD (ELY37_05980, A0A433LEW3)
